MapMan bin: Cell cycle organisation > cytokinesis > cell-plate formation > phragmoplastin-interacting factor (PHIP1)
Species: Triticum aestivum
Database: MapMan bin assignment (PLAZA 5.0)
Identifier: 13.4.2.7
Parent bin: Cell cycle organisation > cytokinesis > cell-plate formation

Genes assigned to this bin (6):
LOC123093765 LOC123099001 LOC123105448 LOC123105940 LOC123180028 LOC123187491
